Organism: Aegilops umbellulata

Inferred computationally, by protein orthology, from the curated rice pathway; names of forms and residue numbers follow that pathway's proteins.

Steps, following the curated links (steps without a link are placed after those that make their inputs):

(1) G3P from DHAP
Equation: DHAP + H+ + NAD(P)H => G3P + NAD(P)+
Compartment: cytosol
Where:
  DHAP = glycerone phosphate(2-)
  G3P = sn-glycerol 3-phosphate(2-)

(2) DHAP from G3P
Equation: G3P [chloroplast stroma] + NAD+ [chloroplast] => DHAP [chloroplast] + NADH [chloroplast] + H+ [chloroplast]

(3) G3P from DHAP
Equation: H+ [chloroplast] + NADH [chloroplast] + DHAP [chloroplast] => G3P [chloroplast stroma] + NAD+ [chloroplast]
Catalysed by: AeUmb.TA1851.r1.4UG0039800 [chloroplast stroma], glycerol-3-phosphate dehydrogenase [NAD(P)+] activity (EC 1.1.1.94)

(4) Synthesis of 1-acyl-sn-glycerol-3-phosphate
Equation: G3P + acyl-CoA => 1-acyl LPA + CoA-SH
Compartment: cytosol
Catalysed by: AeUmb.TA1851.r1.2UG0008550 [endoplasmic reticulum membrane], glycerol-3-phosphate O-acyltransferase activity (EC 2.3.1.15)
Where:
  1-acyl LPA = 1-acyl-sn-glycerol 3-phosphate
  CoA-SH = coenzyme A(4-)

(5) Synthesis of phosphatidic acid
Equation: 1-acyl LPA + acyl-CoA => PA + CoA-SH
Compartment: cytosol
Catalysed by: AeUmb.TA1851.r1.5UG0010890 [endoplasmic reticulum membrane], 1-acylglycerol-3-phosphate O-acyltransferase activity (EC 2.3.1.51)
Where:
  PA = phosphatidate(2-)
Followed by: step 6

(6) CDP-DAG synthesis
Equation: CTP [cytosol] + PA [cytosol] => CDP-DAG [endoplasmic reticulum membrane] + PPi [cytosol]
Catalysed by: Homologues of phosphatidate cytidylyltransferase [endoplasmic reticulum membrane], phosphatidate cytidylyltransferase activity (EC 2.7.7.41)
Where:
  CDP-DAG = CDP-diacylglycerol(2-)
  Homologues of phosphatidate cytidylyltransferase = any of AeUmb.TA1851.r1.1UG0001400, AeUmb.TA1851.r1.3UG0019850
Followed by: step 7
Leads on, in another pathway, to: CDP-diacylglycerol+glycerol-3-phosphate-->phosphatidylglycerol phosphate+CMP

(7) Synthesis of phosphatidylserine
Equation: L-Ser [cytosol] + CDP-DAG [endoplasmic reticulum membrane] => CMP [cytosol] + PS [endoplasmic reticulum membrane]
Catalysed by: CDP-DAG-serine O-phosphatidyltransferase [endoplasmic reticulum membrane], CDP-diacylglycerol-serine O-phosphatidyltransferase activity (EC 2.7.8.8)
Where:
  L-Ser = L-serine zwitterion
  CMP = cytidine 5'-monophosphate(2-)
  PS = 3-sn-phosphatidyl-L-serine
  CDP-DAG-serine O-phosphatidyltransferase = any of AeUmb.TA1851.r1.6UG0044560, AeUmb.TA1851.r1.7UG0054040

(8) Decarboxylation of phosphatidylserine
Equation: PS [mitochondrial inner membrane] => PE [mitochondrial inner membrane] + CO2 [mitochondrial matrix]
Catalysed by: Phosphatidylserine decarboxylase [mitochondrial inner membrane], phosphatidylserine decarboxylase activity (EC 4.1.1.65)
Where:
  PE = phosphatidylethanolamine zwitterion
  Phosphatidylserine decarboxylase = any of AeUmb.TA1851.r1.5UG0053160, AeUmb.TA1851.r1.3UG0040520

(9) Synthesis of 1-acyl-sn-glycerol-3-phosphate
Equation: acyl-CoA [chloroplast stroma] + G3P [chloroplast stroma] => 1-acyl-sn-glycerol-3-phosphate [chloroplast envelope] + CoA-SH [chloroplast stroma]
Catalysed by: AeUmb.TA1851.r1.1UG0019210 [chloroplast stroma], glycerol-3-phosphate O-acyltransferase activity (EC 2.3.1.15)

(10) Synthesis of phosphatidic acid
Equation: 1-acyl-sn-glycerol-3-phosphate [chloroplast envelope] + acyl-CoA [chloroplast stroma] => PA [chloroplast envelope] + CoA-SH [chloroplast stroma]
Catalysed by: AeUmb.TA1851.r1.1UG0016520 [chloroplast envelope], 1-acylglycerol-3-phosphate O-acyltransferase activity (EC 2.3.1.51)

(11) DHAP from G3P
Equation: G3P + NAD(P)+ => DHAP + H+ + NAD(P)H
Compartment: cytosol
Catalysed by: Glycerol-3-phosphate dehydrogenase, glycerol-3-phosphate dehydrogenase [NAD(P)+] activity (EC 1.1.1.94)
Where:
  Glycerol-3-phosphate dehydrogenase = any of AeUmb.TA1851.r1.3UG0022510, AeUmb.TA1851.r1.1UG0030670, AeUmb.TA1851.r1.3UG0036860

Genes (14): AeUmb.TA1851.r1.1UG0001400, AeUmb.TA1851.r1.1UG0016520, AeUmb.TA1851.r1.1UG0019210, AeUmb.TA1851.r1.1UG0030670, AeUmb.TA1851.r1.2UG0008550, AeUmb.TA1851.r1.3UG0019850, AeUmb.TA1851.r1.3UG0022510, AeUmb.TA1851.r1.3UG0036860, AeUmb.TA1851.r1.3UG0040520, AeUmb.TA1851.r1.4UG0039800, AeUmb.TA1851.r1.5UG0010890, AeUmb.TA1851.r1.5UG0053160, AeUmb.TA1851.r1.6UG0044560, AeUmb.TA1851.r1.7UG0054040

These steps make up the pathway: Phospholipid biosynthesis I
Plant Reactome R-AUM-1119402; GO: phospholipid biosynthetic process (GO:0008654)

Part of: Fatty acid and lipid metabolism